# BDKRB2
Organism: Pan troglodytes

Ligands in cell-cell communication lists:
1. ACE (Angiotensin-converting enzyme): listed by ConnectomeDB2025; inferred from the human pair; PMID 10748135
2. KNG1: listed by ConnectomeDB2025; inferred from the human pair; PMID 34518695, 35132089, 8302267